Organism: Zea mays

Inferred computationally, by protein orthology, from the curated rice pathway; names of forms and residue numbers follow that pathway's proteins.

Steps, following the curated links (steps without a link are placed after those that make their inputs):

Step 1: 4-coumaroyl-CoA+shikimate+coumaroyl-CoA->4-coumaroylshikimate+coenzyme A
Reaction: 4-coumaroyl-CoA + SKM + coumaroyl-CoA → 4-coumaroylshikimate + CoA-SH
Location: cytosol
Catalysed by: LOC100194386, acyltransferase activity, transferring groups other than amino-acyl groups (EC 2.3.1)
Where:
  SKM = shikimic acid
  4-coumaroylshikimate = 4-coumaroylshikimic acid
  CoA-SH = coenzyme A(4-)
Next: step 2

Step 2: 4-coumaroylshikimate+NADPH+O2->caffeoylshikimate+NADP++H2O
Reaction: 4-coumaroylshikimate + NADPH + H+ + O2 → caffeoylshikimate + NADP+ + H2O
Location: cytosol
Catalysed by: LOC100274274, monooxygenase activity
Next: step 3

Step 3: caffeoylshikimate+coenzyme A->caffeoyl-CoA+shikimate
Reaction: caffeoylshikimate + CoA-SH → caffeoyl-CoA + SKM
Location: cytosol
Catalysed by: LOC100194386, acyltransferase activity, transferring groups other than amino-acyl groups (EC 2.3.1)

Step 4: 4-coumaroyl-CoA+quinate+coumaroyl-CoA->4-coumaroylquinate+coenzyme A
Reaction: 4-coumaroyl-CoA + quinate + coumaroyl-CoA → 4-coumaroylquinate + CoA-SH
Location: cytosol
Catalysed by: LOC100194386, acyltransferase activity, transferring groups other than amino-acyl groups (EC 2.3.1)
Where:
  quinate = (-)-quinic acid
Next: step 5

Step 5: 4-coumaroylquinate+NADPH+O2->caffeoylquinate+NADP++H2O
Reaction: 4-coumaroylquinate + NADPH + H+ + O2 → caffeoylquinate + NADP+ + H2O
Location: cytosol
Catalysed by: LOC100274274, monooxygenase activity
Next: step 6

Step 6: caffeoylquinate+coenzyme A->caffeoyl-CoA+quinate
Reaction: caffeoylquinate + CoA-SH → caffeoyl-CoA + quinate
Location: cytosol
Catalysed by: LOC100194386, acyltransferase activity, transferring groups other than amino-acyl groups (EC 2.3.1)

Step 7: 4-coumaroyl-CoA+coumaroyl-CoA+NADPH->coumaraldehyde+NADP++coenzyme A
Reaction: 4-coumaroyl-CoA + coumaroyl-CoA + NADPH + H+ → coumaraldehyde + NADP+ + CoA-SH
Location: cytosol
Catalysed by: Homologues of cinnamoyl-CoA reductase (LOC_OS08G34280.1), cinnamoyl-CoA reductase (NADP+) activity (EC 1.2.1.44)
Where:
  Homologues of cinnamoyl-CoA reductase (LOC_OS08G34280.1) = any of LOC109946031, CCR
Next: step 8

Step 8: coumaraldehyde+NADPH->coumaryl-alcohol+NADP+
Reaction: coumaraldehyde + NADPH + H+ → coumaryl-alcohol + NADP+
Location: cytosol

Step 9: feruloyl-CoA+NADPH->coniferyl aldehyde+NADP++coenzyme A
Reaction: feruloyl-CoA + NADPH → coniferyl aldehyde + NADP+ + CoA-SH
Location: cytosol
Catalysed by: Homologues of cinnamoyl-CoA reductase (LOC_OS08G34280.1), cinnamoyl-CoA reductase (NADP+) activity (EC 1.2.1.44)
Where:
  feruloyl-CoA = trans-feruloyl-CoA
Next: step 10, step 11

Step 10: coniferyl aldehyde+NADPH+O2->5-hydroxy-coniferaldehyde+NADP++H2O
Reaction: NADPH + O2 + H+ + coniferyl aldehyde → 5-hydroxy-coniferaldehyde + NADP+ + H2O
Location: cytosol
Catalysed by: Homologues of cytochrome P450 (LOC_OS10G36848.1), monooxygenase activity
Where:
  Homologues of cytochrome P450 (LOC_OS10G36848.1) = any of LOC103643375, LOC100273589

Step 11: coniferyl aldehyde+NADPH->coniferyl alcohol+NADP+
Reaction: coniferyl aldehyde + NADPH + H+ → coniferyl alcohol + NADP+
Location: cytosol
Catalysed by: CAD, cinnamyl-alcohol dehydrogenase activity (EC 1.1.1.195)
Where:
  coniferyl alcohol = coniferol

Step 12: sinapaldehyde+NADPH->sinapyl-alcohol+NADP+
Reaction: sinapaldehyde + NADPH + H+ → sinapyl-alcohol + NADP+
Location: cytosol
Catalysed by: CAD, cinnamyl-alcohol dehydrogenase activity (EC 1.1.1.195)
Where:
  sinapaldehyde = (E)-sinapaldehyde

Genes (7): CAD, CCR, LOC100194386, LOC100273589, LOC100274274, LOC103643375, LOC109946031

Pathway: Phenylpropanoid biosynthesis
Plant Reactome R-ZMA-1119316; GO: phenylpropanoid biosynthetic process (GO:0009699)

Parent pathway: Secondary metabolism